Histidine metabolism - Azospirillum brasilense Az39
KEGG pathway abq00340
Organism: Azospirillum brasilense Az39 (Prokaryotes > Bacteria > Alphaproteobacteria > Azospirillum)
Derived from the reference map by orthology, which does not show that the pathway is active here.
Class: Metabolism > Amino acid metabolism

## Histidine biosynthesis, PRPP => histidine (module M00026, complete in this genome)
(1) 5-Phospho-alpha-D-ribose 1-diphosphate <=> 1-(5-Phospho-D-ribosyl)-ATP. 1-(5-Phospho-D-ribosyl)-ATP + Diphosphate <=> ATP + 5-Phospho-alpha-D-ribose 1-diphosphate (R01071, EC 2.4.2.17). Catalysed by ATP phosphoribosyltransferase: hisG (ABAZ39_20585); ATP phosphoribosyltransferase regulatory subunit: ABAZ39_04425.
(2) 1-(5-Phospho-D-ribosyl)-ATP => Phosphoribosyl-AMP. 1-(5-Phospho-D-ribosyl)-ATP + H2O <=> Phosphoribosyl-AMP + Diphosphate (R04035, EC 3.6.1.31). Catalysed by phosphoribosyl-ATP pyrophosphohydrolase: ABAZ39_14175.
(3) Phosphoribosyl-AMP => 5-(5-Phospho-D-ribosylaminoformimino)-1-(5-phosphoribosyl)-imidazole-4-carboxamide. Phosphoribosyl-AMP + H2O <=> 5-(5-Phospho-D-ribosylaminoformimino)-1-(5-phosphoribosyl)-imidazole-4-carboxamide (R04037, EC 3.5.4.19). Catalysed by phosphoribosyl-AMP cyclohydrolase: ABAZ39_06540.
(4) 5-(5-Phospho-D-ribosylaminoformimino)-1-(5-phosphoribosyl)-imidazole-4-carboxamide <=> N-(5'-Phospho-D-1'-ribulosylformimino)-5-amino-1-(5''-phospho-D-ribosyl)-4-imidazolecarboxamide (R04640, EC 5.3.1.16). Catalysed by phosphoribosylformimino-5-aminoimidazole carboxamide ribotide isomerase: ABAZ39_14185, ABAZ39_25490.
(5) N-(5'-Phospho-D-1'-ribulosylformimino)-5-amino-1-(5''-phospho-D-ribosyl)-4-imidazolecarboxamide => D-erythro-1-(Imidazol-4-yl)glycerol 3-phosphate. N-(5'-Phospho-D-1'-ribulosylformimino)-5-amino-1-(5''-phospho-D-ribosyl)-4-imidazolecarboxamide + L-Glutamine <=> D-erythro-1-(Imidazol-4-yl)glycerol 3-phosphate + 1-(5'-Phosphoribosyl)-5-amino-4-imidazolecarboxamide + L-Glutamate (R04558, EC 4.3.2.10). Catalysed by imidazole glycerol-phosphate synthase subunit HisF: ABAZ39_14180; imidazole glycerol-phosphate synthase subunit HisH: ABAZ39_14195.
(6) D-erythro-1-(Imidazol-4-yl)glycerol 3-phosphate => 3-(Imidazol-4-yl)-2-oxopropyl phosphate. D-erythro-1-(Imidazol-4-yl)glycerol 3-phosphate <=> 3-(Imidazol-4-yl)-2-oxopropyl phosphate + H2O (R03457, EC 4.2.1.19). Catalysed by imidazoleglycerol-phosphate dehydratase: ABAZ39_14200.
(7) 3-(Imidazol-4-yl)-2-oxopropyl phosphate <=> L-Histidinol phosphate. L-Histidinol phosphate + 2-Oxoglutarate <=> 3-(Imidazol-4-yl)-2-oxopropyl phosphate + L-Glutamate (R03243, EC 2.6.1.9). Catalysed by histidinol-phosphate aminotransferase: ABAZ39_06570, ABAZ39_19140.
(8) L-Histidinol phosphate => L-Histidinol. L-Histidinol phosphate + H2O <=> L-Histidinol + Orthophosphate (R03013, EC 3.1.3.15). Catalysed by histidinol-phosphatase: ABAZ39_01950, ABAZ39_28775.
(9) L-Histidinol => L-Histidinal. L-Histidinol + NAD+ <=> L-Histidinal + NADH + H+ (R03012, EC 1.1.1.23). Catalysed by histidinol dehydrogenase: ABAZ39_20580.
(10) L-Histidinal => L-Histidine. L-Histidinal + H2O + NAD+ <=> L-Histidine + NADH + H+ (R01163, EC 1.1.1.23). Catalysed by histidinol dehydrogenase: ABAZ39_20580.

## Histidine degradation, histidine => N-formiminoglutamate => glutamate (module M00045, complete in this genome)
(1) L-Histidine => Urocanate. L-Histidine <=> Urocanate + Ammonia (R01168, EC 4.3.1.3). Catalysed by histidine ammonia-lyase: ABAZ39_07970.
(2) Urocanate => 4-Imidazolone-5-propanoate. 4-Imidazolone-5-propanoate <=> Urocanate + H2O (R02914, EC 4.2.1.49). Catalysed by urocanate hydratase: ABAZ39_18080.
(3) 4-Imidazolone-5-propanoate => N-Formimino-L-glutamate. 4-Imidazolone-5-propanoate + H2O <=> N-Formimino-L-glutamate (R02288, EC 3.5.2.7). Catalysed by imidazolonepropionase: ABAZ39_18095.
(4) N-Formimino-L-glutamate => N-Formyl-L-glutamate. N-Formimino-L-glutamate + H2O <=> N-Formyl-L-glutamate + Ammonia (R02286, EC 3.5.3.13). Catalysed by formimidoylglutamate deiminase: ABAZ39_23245.
(5) N-Formyl-L-glutamate => L-Glutamate. N-Formyl-L-glutamate + H2O <=> Formate + L-Glutamate (R00525, EC 3.5.1.68). Catalysed by N-formylglutamate deformylase: ABAZ39_07405, ABAZ39_23240.

## Further reactions
L-Glutamate + L-Cysteine => gamma-L-Glutamyl-L-cysteine. ATP + L-Glutamate + L-Cysteine <=> ADP + Orthophosphate + gamma-L-Glutamyl-L-cysteine (R00894, EC 6.3.2.2). Catalysed by glutamate---cysteine ligase: ABAZ39_03255.
L-Histidine => Hercynine. L-Histidine + 3 S-Adenosyl-L-methionine + H+ <=> Hercynine + 3 S-Adenosyl-L-homocysteine (R01169, EC 2.1.1.44). Catalysed by L-histidine Nalpha-methyltransferase: ABAZ39_08535.
Imidazole-4-acetaldehyde => Imidazole-4-acetate. Imidazole-4-acetaldehyde + NAD+ + H2O <=> Imidazole-4-acetate + NADH + H+ (R04065, EC 1.2.1.3). Catalysed by aldehyde dehydrogenase (NAD+): ABAZ39_24645, ABAZ39_25770, ABAZ39_26155, ABAZ39_31365.

## Compounds on the reference map, across all species
L-Glutamate; 2-Oxoglutarate; L-Aspartate; 5-Phospho-alpha-D-ribose 1-diphosphate; L-Histidine; Carnosine; Histamine; N-Formimino-L-glutamate; Urocanate; L-Histidinol; N-Formyl-L-aspartate; N-Formyl-L-glutamate; L-Histidinol phosphate; N(pi)-Methyl-L-histidine; beta-Alanyl-N(pi)-methyl-L-histidine; 3-(Imidazol-4-yl)-2-oxopropyl phosphate; L-Histidinal; 1-(5-Phospho-D-ribosyl)-ATP; Phosphoribosyl-AMP; Imidazole-4-acetate; Imidazol-5-yl-pyruvate; N-Formimino-L-aspartate; 4-Imidazolone-5-propanoate; 1-(5-Phosphoribosyl)imidazole-4-acetate; D-erythro-1-(Imidazol-4-yl)glycerol 3-phosphate; 1-(5'-Phosphoribosyl)-5-amino-4-imidazolecarboxamide; 5-(5-Phospho-D-ribosylaminoformimino)-1-(5-phosphoribosyl)-imidazole-4-carboxamide; N-(5'-Phospho-D-1'-ribulosylformimino)-5-amino-1-(5''-phospho-D-ribosyl)-4-imidazolecarboxamide; N-Methylhistamine; Imidazole-4-acetaldehyde; (1-Ribosylimidazole)-4-acetate; 4-Imidazolone-5-acetate; 4-(beta-Acetylaminoethyl)imidazole; Hydantoin-5-propionate; Imidazole lactate; Ergothioneine; Thiourocanic acid; 4-Oxoglutaramate; Hercynine; Methylimidazole acetaldehyde; Methylimidazoleacetic acid; N-Carbamyl-L-glutamate; Isoglutamine; Formylisoglutamine; Dihydrourocanate; S-(Hercyn-2-yl)-L-cysteine S-oxide; gamma-L-Glutamyl-S-(hercyn-2-yl)-L-cysteine S-oxide

## Modules complete in this genome
Histidine biosynthesis, PRPP => histidine (M00026)
Histidine degradation, histidine => N-formiminoglutamate => glutamate (M00045)

## Related pathways
Pentose phosphate pathway; Purine metabolism; Alanine, aspartate and glutamate metabolism
